Organism: Rivihabitans pingtungensis. Proteins placed by automatic annotation (unreviewed entries).

Member: acyl phosphate:glycerol-3-phosphate acyltransferase (EC 2.3.1.275). Genes: plsY (DFR34_12632, A0A318KDF9)
  an acyl phosphate + sn-glycerol 3-phosphate = a 1-acyl-sn-glycero-3-phosphate + phosphate [RHEA:34075]
Member: phosphate acyltransferase (EC 2.3.1.274). Genes: plsX (DFR34_102163, A0A318L780)
  a fatty acyl-[ACP] + phosphate = an acyl phosphate + holo-[ACP] [RHEA:42292]

Pathway: phospholipid metabolism (lipid metabolism) in Rivihabitans pingtungensis.
